Organism: Parafilimonas terrae. Proteins placed by automatic annotation (unreviewed entries).

Sub-pathway: iminoaspartate from L-aspartate (oxidase route)
Step 1 of 1: L-aspartate oxidase (EC 1.4.3.16). Genes: SAMN05444277_11827 (A0A1I5Z9X4)
  L-aspartate + O2 = iminosuccinate + H2O2 [RHEA:25876]

Sub-pathway: nicotinate D-ribonucleotide from nicotinate
Step 1 of 1: nicotinate phosphoribosyltransferase (EC 6.3.4.21). Genes: pncB (SAMN05444277_101743, A0A1I5SFP6)
  5-phospho-alpha-D-ribose 1-diphosphate + nicotinate + ATP + H2O = nicotinate beta-D-ribonucleotide + ADP + phosphate + diphosphate [RHEA:36163]

Sub-pathway: quinolinate from L-kynurenine
Step 2 of 3: kynureninase (EC 3.7.1.3). Genes: kynU (SAMN05444277_101454, A0A1I5RXP7)
  L-kynurenine + H2O = anthranilate + L-alanine + H(+) [RHEA:16813]
  3-hydroxy-L-kynurenine + H2O = 3-hydroxyanthranilate + L-alanine + H(+) [RHEA:25143]

Sub-pathway: quinolinate from iminoaspartate
Step 1 of 1: quinolinate synthase (EC 2.5.1.72). Genes: nadA (SAMN05444277_105271, A0A1I5VYU7)
  iminosuccinate + dihydroxyacetone phosphate = quinolinate + phosphate + 2 H2O + H(+) [RHEA:25888]

Sub-pathway: nicotinate D-ribonucleotide from quinolinate
Step 1 of 1: nicotinate-nucleotide diphosphorylase (carboxylating) (EC 2.4.2.19). Genes: SAMN05444277_106267 (A0A1I5WLL2)
  nicotinate beta-D-ribonucleotide + CO2 + diphosphate = quinolinate + 5-phospho-alpha-D-ribose 1-diphosphate + 2 H(+) [RHEA:12733]

Sub-pathway: deamido-NAD(+) from nicotinate D-ribonucleotide
Step 1 of 1: nicotinate-nucleotide adenylyltransferase (EC 2.7.7.18). Genes: nadD (SAMN05444277_105263, A0A1I5VYI2)
  nicotinate beta-D-ribonucleotide + ATP + H(+) = deamido-NAD(+) + diphosphate [RHEA:22860]

Sub-pathway: NAD(+) from deamido-NAD(+) (L-Gln route)
Step 1 of 1: NAD(+) synthase (glutamine-hydrolyzing) (EC 6.3.5.1). Genes: nadE (SAMN05444277_1048, A0A1I5UTA2)
  deamido-NAD(+) + L-glutamine + ATP + H2O = L-glutamate + AMP + diphosphate + NAD(+) + H(+) [RHEA:24384]

Pathway: NAD(+) biosynthesis (cofactor biosynthesis) in Parafilimonas terrae.
